EMBL GEMs Lactobacillus spicheri DSM 15429: Arginine and proline metabolism
Organism: Lactobacillus spicheri DSM 15429
9 reactions and 7 genes.
The model file names no subsystems; reactions are grouped by the subsystem or pathway that their identifiers have in BiGG, VMH, KEGG or MetaCyc, so a group may be only a fragment of its pathway.

1. Adenosylmethionine decarboxylase (ADMDC), EC 4.1.1.50
   S-Adenosyl-L-methionine + H+ → S-Adenosylmethioninamine + CO2  (cytosol)

2. Spermidine synthase (SPMS), EC 2.5.1.16
   S-Adenosylmethioninamine + Putrescine → 5-Methylthioadenosine + H+ + Spermidine  (cytosol)

3. Methylthioadenosine nucleosidase (MTAN), EC 3.2.2.9
   5-Methylthioadenosine + H2O → 5-Methylthio-D-ribose + Adenine  (cytosol)
   Genes: WP_056962805.1

4. Carbamoyl-phosphate synthase (glutamine-hydrolysing) (CBPS), EC 6.3.5.5
   2 ATP + L-Glutamine + H2O + Bicarbonate → 2 ADP + Carbamoyl phosphate + L-Glutamate + 2 H+ + Phosphate  (cytosol)
   Genes: WP_045806547.1 and WP_056963377.1

5. Ornithine carbamoyltransferase (OCBT), EC 2.1.3.3
   Carbamoyl phosphate + Ornithine ⇌ L-Citrulline + H+ + Phosphate  (cytosol)
   Genes: WP_045807528.1 or WP_056963967.1

6. L-glutamate 5-semialdehyde dehydratase (spontaneous) (G5SADs)
   L-Glutamate 5-semialdehyde → 1-Pyrroline-5-carboxylate + H+ + H2O  (cytosol)
   Genes: none (spontaneous)

7. Pyrroline-5-carboxylate reductase (P5CR), EC 1.5.1.2
   1-Pyrroline-5-carboxylate + 2 H+ + NADPH → NADP+ + L-Proline  (cytosol)
   Genes: WP_056963264.1

8. Succinate-semialdehyde dehydrogenase (NAD) (SSALx), EC 1.2.1.24
   H2O + NAD+ + Succinic semialdehyde → 2 H+ + NADH + Succinate  (cytosol)
   Genes: WP_056964013.1

9. Succinate-semialdehyde dehydrogenase (NADP) (SSALy), EC 1.2.1.79
   H2O + NADP+ + Succinic semialdehyde → 2 H+ + NADPH + Succinate  (cytosol)
   Genes: WP_056964013.1

Genes: WP_045806547.1, WP_056963377.1, WP_056962805.1, WP_045807528.1, WP_056963967.1, WP_056963264.1, WP_056964013.1